Organism: Mus musculus (translated from human by orthology)
Evidence: text mining, prediction, high-throughput screens or automatic expansion of pathway diagrams; not curated as such by hand

Text-mined or predicted regulation:
Transcription factors without a cited paper, each regulates transcription of [this gene product]: Cebpa, Ctcf, Ets1, Hnf4a, Sox2, Tfap2c [PAZAR, DoRothEA confidence D]; E2f4 [ReMap, DoRothEA confidence D]

Target: Zar1l
Identifier: C3VD30
Protein name: Protein ZAR1-like